N(7)-methylguanine-tRNA biosynthesis in Proteus myxofaciens ATCC 19692

Class: tRNA modification. Proteins placed by automatic annotation (unreviewed entries).

Member: tRNA (guanine(46)-N(7))-methyltransferase (EC 2.1.1.33). Genes: trmB (M983_2458, A0A198FJD2)
  guanosine(46) in tRNA + S-adenosyl-L-methionine = N(7)-methylguanosine(46) in tRNA + S-adenosyl-L-homocysteine [RHEA:42708]
